Pathway: Phenylalanine, tyrosine and tryptophan biosynthesis - Fuerstiella marisgermanici
KEGG pathway fmr00400
Organism: Fuerstiella marisgermanici (Prokaryotes > Bacteria > Planctomycetota > Fuerstiella)
Genes are placed on KEGG's reference pathway by orthology. The organism may not use every step.
Class: Metabolism > Amino acid metabolism

## Shikimate pathway, phosphoenolpyruvate + erythrose-4P => chorismate (module M00022, complete in this genome)
Step 1: Phosphoenolpyruvate + D-Erythrose 4-phosphate => 2-Dehydro-3-deoxy-D-arabino-heptonate 7-phosphate. Phosphoenolpyruvate + D-Erythrose 4-phosphate + H2O <=> 2-Dehydro-3-deoxy-D-arabino-heptonate 7-phosphate + Orthophosphate (R01826, EC 2.5.1.54). Catalysed by 3-deoxy-7-phosphoheptulonate synthase: aroF (Fuma_03518), aroH_2 (Fuma_04314).
Step 2: 2-Dehydro-3-deoxy-D-arabino-heptonate 7-phosphate => 3-Dehydroquinate. 2-Dehydro-3-deoxy-D-arabino-heptonate 7-phosphate <=> 3-Dehydroquinate + Orthophosphate (R03083, EC 4.2.3.4). Catalysed by 3-dehydroquinate synthase: aroB_2 (Fuma_04831), aroB_1 (Fuma_03125).
Step 3: 3-Dehydroquinate <=> 3-Dehydroshikimate. 3-Dehydroquinate <=> 3-Dehydroshikimate + H2O (R03084, EC 4.2.1.10). Catalysed by 3-dehydroquinate dehydratase / shikimate dehydrogenase: Fuma_04084, aroE (Fuma_06531).
Step 4: 3-Dehydroshikimate <=> Shikimate. Shikimate + NADP+ <=> 3-Dehydroshikimate + NADPH + H+ (R02413, EC 1.1.1.25). Catalysed by 3-dehydroquinate dehydratase / shikimate dehydrogenase: Fuma_04084, aroE.
Step 5: Shikimate => Shikimate 3-phosphate. ATP + Shikimate <=> ADP + Shikimate 3-phosphate (R02412, EC 2.7.1.71). Catalysed by shikimate kinase: aroL (Fuma_06530).
Step 6: Shikimate 3-phosphate <=> 5-O-(1-Carboxyvinyl)-3-phosphoshikimate. Phosphoenolpyruvate + Shikimate 3-phosphate <=> Orthophosphate + 5-O-(1-Carboxyvinyl)-3-phosphoshikimate (R03460, EC 2.5.1.19). Catalysed by 3-phosphoshikimate 1-carboxyvinyltransferase: aroA (Fuma_02370).
Step 7: 5-O-(1-Carboxyvinyl)-3-phosphoshikimate => Chorismate. 5-O-(1-Carboxyvinyl)-3-phosphoshikimate <=> Chorismate + Orthophosphate (R01714, EC 4.2.3.5). Catalysed by chorismate synthase: aroC (Fuma_00738).

## Tryptophan biosynthesis, chorismate => tryptophan (module M00023, partly present)
Step 1: Chorismate => Anthranilate. Chorismate + Ammonia <=> Anthranilate + Pyruvate + H2O (R00985, EC 4.1.3.27). Catalysed by anthranilate synthase component I: trpE (Fuma_01041). Alternatively: Chorismate + L-Glutamine <=> Anthranilate + Pyruvate + L-Glutamate (R00986, EC 4.1.3.27). Catalysed by anthranilate synthase component I: trpE.
Step 2: Anthranilate <=> N-(5-Phospho-D-ribosyl)anthranilate. N-(5-Phospho-D-ribosyl)anthranilate + Diphosphate <=> Anthranilate + 5-Phospho-alpha-D-ribose 1-diphosphate (R01073, EC 2.4.2.18). Catalysed by anthranilate phosphoribosyltransferase: trpD (Fuma_01688).
Step 3: N-(5-Phospho-D-ribosyl)anthranilate <=> 1-(2-Carboxyphenylamino)-1-deoxy-D-ribulose 5-phosphate (R03509, EC 5.3.1.24). Catalysed by phosphoribosylanthranilate isomerase: trpF (Fuma_03410).
Step 4: 1-(2-Carboxyphenylamino)-1-deoxy-D-ribulose 5-phosphate <=> Indoleglycerol phosphate. 1-(2-Carboxyphenylamino)-1-deoxy-D-ribulose 5-phosphate <=> Indoleglycerol phosphate + CO2 + H2O (R03508, EC 4.1.1.48). Catalysed by indole-3-glycerol phosphate synthase: trpC (Fuma_06385).
Step 5: Indoleglycerol phosphate <=> L-Tryptophan. L-Serine + Indoleglycerol phosphate <=> L-Tryptophan + D-Glyceraldehyde 3-phosphate + H2O (R02722, EC 4.2.1.20). Catalysed by tryptophan synthase alpha chain: trpA (Fuma_02234); tryptophan synthase beta chain: trpB (Fuma_04779).

## Phenylalanine biosynthesis, chorismate => phenylpyruvate => phenylalanine (module M00024, partly present)
Step 1: Chorismate <=> Prephenate (R01715, EC 5.4.99.5). Catalysed by chorismate mutase: aroH_1 (Fuma_02351); chorismate mutase / prephenate dehydratase: pheA (Fuma_02784).
Step 2: Prephenate => Phenylpyruvate. Prephenate <=> Phenylpyruvate + H2O + CO2 (R01373, EC 4.2.1.51). Catalysed by chorismate mutase / prephenate dehydratase: pheA.
Step 3: Phenylpyruvate <=> L-Phenylalanine. L-Phenylalanine + 2-Oxoglutarate <=> Phenylpyruvate + L-Glutamate (R00694, EC 2.6.1.1, 2.6.1.9). Catalysed by aspartate aminotransferase: Fuma_05447, aspC (Fuma_00303); histidinol-phosphate aminotransferase: hisC (Fuma_01606).

## Further reactions
- 3-(4-Hydroxyphenyl)pyruvate <=> L-Tyrosine. L-Tyrosine + 2-Oxoglutarate <=> 3-(4-Hydroxyphenyl)pyruvate + L-Glutamate (R00734, EC 2.6.1.1, 2.6.1.9). Catalysed by aspartate aminotransferase: Fuma_05447, aspC; histidinol-phosphate aminotransferase: hisC.
- L-Arogenate => L-Phenylalanine. L-Arogenate <=> L-Phenylalanine + H2O + CO2 (R00691, EC 4.2.1.51). Catalysed by chorismate mutase / prephenate dehydratase: pheA.
- Indoleglycerol phosphate <=> Indole. Indoleglycerol phosphate <=> Indole + D-Glyceraldehyde 3-phosphate (R02340, EC 4.2.1.20). Catalysed by tryptophan synthase alpha chain: trpA; tryptophan synthase beta chain: trpB.
- Indole => L-Tryptophan. L-Serine + Indole <=> L-Tryptophan + H2O (R00674, EC 4.2.1.20). Catalysed by tryptophan synthase alpha chain: trpA; tryptophan synthase beta chain: trpB.

## Modules complete in this genome
- Shikimate pathway, phosphoenolpyruvate + erythrose-4P => chorismate (M00022)
